Organism: Triticum dicoccoides
Source: MapMan bin assignment (PLAZA 5.0)

Genes assigned to this bin (2):
- LOC119356823 (small RNA degrading nuclease 1-like)
- TRIDC2BG077710

MapMan bin: RNA processing > mRNA silencing > miRNA pathway > miRNA nuclease (SDN1)
Identifier: 16.9.2.6
Parent bin: RNA processing > mRNA silencing > miRNA pathway
